pAo_NRRL_471 (panAsp-GEM): Ergosterol esters metabolism
Organism: Aspergillus oryzae
3 reactions and 1 gene.

1. Diacylglycerol - sterol O-acyltransferase (r1458), EC 2.3.1.73
   diglycerides + ergosterol → sterol ester + 1-monoglycerides  (cytoplasm)

2. Triglyceride lipase-cholesterol esterase (r1459), EC 3.1.1.13
   sterol ester + H2O → 0.272 palmitate + 0.0051 hexadecenoate + 0.0304 stearate + 0.1534 oleic acid + 0.5573 linoleate + 0.0404 octadecatrienoic acid + ergosterol  (cytoplasm)
   Genes: cluster_8964

3. Triglyceride lipase-cholesterol esterase (r1461), EC 3.1.1.13
   sterol ester + H2O → ergosterol + free fatty acids  (cytoplasm)
   Genes: cluster_8964